Organism: Rohdeia mirabilis. Proteins placed by automatic annotation (unreviewed entries).

Sub-pathway: dimethylallyl diphosphate from (2E)-4-hydroxy-3-methylbutenyl diphosphate
Step 1 of 1: 4-hydroxy-3-methylbut-2-enyl diphosphate reductase (EC 1.17.7.4). Genes: ispH (Pla163_04180, A0A518CVR9)
  dimethylallyl diphosphate + 2 oxidized [2Fe-2S]-[ferredoxin] + H2O = (2E)-4-hydroxy-3-methylbut-2-enyl diphosphate + 2 reduced [2Fe-2S]-[ferredoxin] + 2 H(+) [RHEA:24825]
  isopentenyl diphosphate + 2 oxidized [2Fe-2S]-[ferredoxin] + H2O = (2E)-4-hydroxy-3-methylbut-2-enyl diphosphate + 2 reduced [2Fe-2S]-[ferredoxin] + 2 H(+) [RHEA:24488]

Pathway: dimethylallyl diphosphate biosynthesis (isoprenoid biosynthesis) in Rohdeia mirabilis.
